ent-kaurene biosynthesis I

Organism: Zea mays CML228
Source: MaizeGDB_E2P2_CML228 E2P2 pathway table (computationally predicted pathway/genome database)

Reaction steps:
1. geranylgeranyl diphosphate => (-)-ent-copalyl diphosphate (EC 5.5.1.13; 5.5.1.13-RXN)
   enzyme: ent-copalyl diphosphate synthase, encoded by Zm00022ab020940, Zm00022ab048570, Zm00022ab168570, Zm00022ab168600, Zm00022ab168620, Zm00022ab168650, Zm00022ab421640
2. (-)-ent-copalyl diphosphate => diphosphate + ent-kaurene (EC 4.2.3.19; 4.2.3.19-RXN)
   enzyme: ent-kaurene synthase, encoded by Zm00022ab071460, Zm00022ab178000, Zm00022ab421690

Genes (10): Zm00022ab020940, Zm00022ab048570, Zm00022ab168570, Zm00022ab168600, Zm00022ab168620, Zm00022ab168650, Zm00022ab421640, Zm00022ab071460, Zm00022ab178000, Zm00022ab421690

Identifier: PWY-5032
Pathway class: Gibberellin and Gibberellin Precursor Biosynthesis
Part of: kauralexin biosynthesis
Linked pathways: ent-kaurene -> gibberellin A12 biosynthesis
Evidence in the reference record: experimental

Summary (from the reference record of this pathway):
General information: The biosynthesis of ent-kaurene represents the first committed step in the biosynthesis of gibberellins in the terpenoid biosynthesis. As diterpenoids, gibberellins are synthesized from the geranylgeranyl diphosphate (GGPP), which is also an essential precursor in the biosynthesis of several isoprenoids necessary for plant growth and development such as carotenoids, prenyl quinines, chlorophylls and formation of geranygeranylated proteins. GGPP synthase catalyzes the condensation of IPP (originating, in plants, from the plastidic methylerythritol phosphate pathway I) with an allylic prenyl diphosphate FPP to give GGPP. Cyclization of the linear GGPP to the tetracyclic ent-kaurene occurs in two steps; first GGPP is converted to the bicyclic compound ent-copalyl diphosphate by an enzyme called copalyl diphosphate synthase (CPS) which is then converted to ent-kaurene by an ent-kaurene synthase (KS). In Arabidopsis, these enzymes have been shown to be localized in plastids. In the fungi Gibberella fujikuroi and Phaeosphaeria spp. CPS and KS activities reside in the same protein, albeit in separate catalytic sites [PMID 9268298, 10644675, 10803977]. In plants, however, both activities are carried by two separate enzymes. In Arabidopsis CPS transcripts are present in much lower quantities than those of KS transcripts, indicating that CPS may act as a bottle-neck regulator functioning as a branch point in terpenoid biosynthesis, and committing to the synthesis of ent-kaurenoids and GAs.
